KDO(2)-lipid A biosynthesis in Henriciella mobilis

Class: Glycolipid biosynthesis. Proteins placed by automatic annotation (unreviewed entries).

Other members. Genes: acpP (D1223_10645, A0A399R8B8)
